phytosterol biosynthesis (plants) in Saccharina latissima
Subsystem of 16bestgem Saccharina latissima FEMALE, a genome-scale metabolic model of Saccharina latissima. It holds 10 reactions and 10 genes.

1. S-adenosyl-L-methionine:24-methylenelophenol C-methyltransferase (2.1.1.143-RXN)
   S-adenosyl-L-methionine + 24-methylidenelophenol => H+ + (24Z)-24-ethylidenelophenol + S-adenosyl-L-homocysteine  (cytosol)
   Genes: S_latissima_F_contig970_17473_1

2. Cycloeucalenol lyase (cyclopropane-decyclizing) (CYCLOEUCALENOL-CYCLOISOMERASE-RXN)
   cycloeucalenol => obtusifoliol  (cytosol)
   Genes: S_latissima_F_contig48_12296_1

3. sterol,NADPH:oxygen oxidoreductase (14-methyl cleaving) (1.14.13.70-RXN)
   obtusifoliol + 3 dioxygen + 3 a reduced [NADPH-hemoprotein reductase] => 4α-methyl-5α-ergosta-8,14,24(28)-trien-3β-ol + formate + 4 H2O + 3 an oxidized [NADPH-hemoprotein reductase] + H+  (cytosol)
   Genes: S_latissima_F_contig376_10708_1

4. 4α-methyl-5α-ergosta-8,14,24(28)-trien-3β-ol Δ14 reductase (RXN-4144)
   4α-methyl-5α-ergosta-8,14,24(28)-trien-3β-ol + NADPH + H+ => 4α-methylfecosterol + NADP+  (cytosol)
   Genes: (S_latissima_F_contig570_13465_1) or (S_latissima_F_contig991_17621_1)

5. rxn07312 (RXN-4021)
   S-adenosyl-L-methionine + cycloartenol => H+ + S-adenosyl-L-homocysteine + 24-methylenecycloartanol  (cytosol)
   Genes: (S_latissima_F_contig41_11319_1) or (S_latissima_F_contig970_17473_1) or (S_latissima_F_contig41_11319_1 and S_latissima_F_contig970_17473_1)

6. RXN-4209
   avenasterol + 2 a ferrocytochrome b5 + dioxygen + 2 H+ => 2 a ferricytochrome b5 + 2 H2O + 5-dehydroavenasterol  (cytosol)
   Genes: (S_latissima_F_contig338_10080_1) or (S_latissima_F_contig23_7118_1)

7. RXN-4210
   5-dehydroavenasterol + NADPH + H+ => isofucosterol + NADP+  (cytosol)
   Genes: (S_latissima_F_contig2550_8017_1) or (S_latissima_F_contig1603_4150_1)

8. C-5 sterol desaturase (RXN3O-218)
   episterol + dioxygen + 2 a ferrocytochrome b5 + 2 H+ => ergosta-5,7,24(28)-trien-3β-ol + 2 H2O + 2 a ferricytochrome b5  (cytosol)
   Genes: (S_latissima_F_contig23_7118_1) or (S_latissima_F_contig338_10080_1)

9. RXN-707
   ergosta-5,7,24(28)-trien-3β-ol + NADPH + H+ => chalinasterol + NADP+  (cytosol)
   Genes: (S_latissima_F_contig1603_4150_1) or (S_latissima_F_contig2550_8017_1)

10. RXN-22207
   chalinasterol + NADPH + H+ => 24-epi-campesterol + NADP+  (cytosol)
   Genes: S_latissima_F_contig570_13465_1

Genes: S_latissima_F_contig376_10708_1, S_latissima_F_contig970_17473_1, S_latissima_F_contig48_12296_1, S_latissima_F_contig570_13465_1, S_latissima_F_contig41_11319_1, S_latissima_F_contig991_17621_1, S_latissima_F_contig338_10080_1, S_latissima_F_contig23_7118_1, S_latissima_F_contig2550_8017_1, S_latissima_F_contig1603_4150_1